L-tyrosine biosynthesis in Streptomyces adustus

Class: Amino-acid biosynthesis. Proteins placed by automatic annotation (unreviewed entries).

Sub-pathway: (4-hydroxyphenyl)pyruvate from prephenate (NAD(+) route)
Step 1 of 1: prephenate dehydrogenase (EC 1.3.1.12). Genes: FNH09_19315 (A0A5N8VGY7)
  prephenate + NAD(+) = 3-(4-hydroxyphenyl)pyruvate + CO2 + NADH [RHEA:13869]
